Pathway: Naphthalene degradation - Bifidobacterium coryneforme
KEGG pathway bcor00626
Organism: Bifidobacterium coryneforme (Prokaryotes > Bacteria > Actinomycetota > Bifidobacterium)
The steps and any description are KEGG's general ones. This genome's genes are matched to them by orthology.
Class: Metabolism > Xenobiotics biodegradation and metabolism

Reactions:
1-Hydroxymethylnaphthalene => 1-Naphthaldehyde. 1-Hydroxymethylnaphthalene + NAD+ <=> 1-Naphthaldehyde + NADH + H+ (R06917, EC 1.1.1.1). Catalysed by S-(hydroxymethyl)glutathione dehydrogenase / alcohol dehydrogenase: BCOR_0370; acetaldehyde dehydrogenase / alcohol dehydrogenase: BCOR_1176.
(2-Naphthyl)methanol => 2-Naphthaldehyde. (2-Naphthyl)methanol + NAD+ <=> 2-Naphthaldehyde + NADH + H+ (R06927, EC 1.1.1.1). Catalysed by S-(hydroxymethyl)glutathione dehydrogenase / alcohol dehydrogenase: BCOR_0370; acetaldehyde dehydrogenase / alcohol dehydrogenase: BCOR_1176.
